Organism: Pseudomonas floridensis. Proteins placed by automatic annotation (unreviewed entries).

Sub-pathway: XMP from IMP
Step 1 of 1: IMP dehydrogenase (EC 1.1.1.205). Genes: guaB (BZK31_11820, A0A1X0N7U8)
  IMP + NAD(+) + H2O = XMP + NADH + H(+) [RHEA:11708]

Pathway: XMP biosynthesis via de novo pathway (purine metabolism) in Pseudomonas floridensis.
